L-threonine biosynthesis in Microvirga lupini

Class: Amino-acid biosynthesis. Proteins placed by automatic annotation (unreviewed entries).

Sub-pathway: L-threonine from L-aspartate
Step 1 of 5: aspartate kinase (EC 2.7.2.4). Genes: FHR70_000177 (A0A7W4YU69)
  L-aspartate + ATP = 4-phospho-L-aspartate + ADP [RHEA:23776]
Step 2 of 5: aspartate-semialdehyde dehydrogenase (EC 1.2.1.11). Genes: asd (FHR70_004293, A0A7W4YY25)
  L-aspartate 4-semialdehyde + phosphate + NADP(+) = 4-phospho-L-aspartate + NADPH + H(+) [RHEA:24284]
Step 4 of 5: homoserine kinase (EC 2.7.1.39). Genes: thrB (FHR70_001975, A0A7W4YWG0)
  L-homoserine + ATP = O-phospho-L-homoserine + ADP + H(+) [RHEA:13985]
Step 5 of 5: threonine synthase (EC 4.2.3.1). Genes: FHR70_001968 (A0A7W4VKJ7)
  O-phospho-L-homoserine + H2O = L-threonine + phosphate [RHEA:10840]

Not placed at a step:
Other members. Genes: FHR70_002422 (A0A7W4YWC0)
